Organism: Pannonibacter indicus. Proteins placed by automatic annotation (unreviewed entries).

Member: UDP-glucose 4-epimerase (EC 5.1.3.2). Genes: Ga0061067_103342 (A0A0K6HV04), Ga0061067_103351 (A0A0K6HVN4)
  UDP-alpha-D-glucose = UDP-alpha-D-galactose [RHEA:22168]

Pathway: galactose metabolism (carbohydrate metabolism) in Pannonibacter indicus.
